Organism: Flaviramulus basaltis. Proteins placed by automatic annotation (unreviewed entries).

Sub-pathway: (S)-malate from fumarate
Step 1 of 1: fumarate hydratase (EC 4.2.1.2). Genes: fumC (SAMN05428642_102264, A0A1K2IHF0)
  (S)-malate = fumarate + H2O [RHEA:12460]

Sub-pathway: oxaloacetate from (S)-malate (quinone route)
Step 1 of 1: malate dehydrogenase (quinone) (EC 1.1.5.4). Genes: mqo (SAMN05428642_104151, A0A1K2IQB5)
  (S)-malate + a quinone = a quinol + oxaloacetate [RHEA:46012]

Sub-pathway: isocitrate from oxaloacetate
Step 1 of 2: citrate synthase (unknown stereospecificity) (EC 2.3.3.16); citrate (Si)-synthase (EC 2.3.3.1). Genes: SAMN05428642_10170 (A0A1K2IA01)
  oxaloacetate + acetyl-CoA + H2O = citrate + CoA + H(+) [RHEA:16845]
Step 2 of 2: aconitate hydratase (EC 4.2.1.3). Genes: SAMN05428642_102533 (A0A1K2IIK2)
  citrate = D-threo-isocitrate [RHEA:10336]

Sub-pathway: succinate from succinyl-CoA (ligase route)
Step 1 of 1: succinate--CoA ligase (ADP-forming) (EC 6.2.1.5); succinate--CoA ligase (GDP-forming) (EC 6.2.1.4). Genes: sucD (SAMN05428642_102207, A0A1K2IGV0), sucC (SAMN05428642_103475, A0A1K2INM8)
  succinate + ATP + CoA = succinyl-CoA + ADP + phosphate [RHEA:17661]
  GTP + succinate + CoA = succinyl-CoA + GDP + phosphate [RHEA:22120]

Pathway: tricarboxylic acid cycle (carbohydrate metabolism) in Flaviramulus basaltis.
